L-serine biosynthesis in Pseudomonas frederiksbergensis

Class: Amino-acid biosynthesis. Proteins placed by automatic annotation (unreviewed entries).

Sub-pathway: L-serine from 3-phospho-D-glycerate
Step 1 of 3: phosphoglycerate dehydrogenase (EC 1.1.1.95); 2-oxoglutarate reductase (EC 1.1.1.399). Genes: BLL42_15340 (A0A1J0ELP3), BK666_11450 (A0A423KPL1)
  (2R)-3-phosphoglycerate + NAD(+) = 3-phosphooxypyruvate + NADH + H(+) [RHEA:12641]
  (R)-2-hydroxyglutarate + NAD(+) = 2-oxoglutarate + NADH + H(+) [RHEA:49612]
Step 2 of 3: phosphoserine transaminase (EC 2.6.1.52). Genes: serC (BLL42_21815, A0A1J0EQ56), serC (BK666_13670, A0A423K405)
  O-phospho-L-serine + 2-oxoglutarate = 3-phosphooxypyruvate + L-glutamate [RHEA:14329]
  4-(phosphooxy)-L-threonine + 2-oxoglutarate = (R)-3-hydroxy-2-oxo-4-phosphooxybutanoate + L-glutamate [RHEA:16573]
Step 3 of 3: phosphoserine phosphatase (EC 3.1.3.3). Genes: BLL42_11115 (A0A1J0ETS7), BK666_15710 (A0A423KSA3)
  O-phospho-D-serine + H2O = D-serine + phosphate [RHEA:24873]
  O-phospho-L-serine + H2O = L-serine + phosphate [RHEA:21208]
